N(7)-methylguanine-tRNA biosynthesis in Povalibacter uvarum

Class: tRNA modification. Proteins placed by automatic annotation (unreviewed entries).

Member: tRNA (guanine(46)-N(7))-methyltransferase (EC 2.1.1.33). Genes: trmB (HNQ60_001425, A0A841HHT4)
  guanosine(46) in tRNA + S-adenosyl-L-methionine = N(7)-methylguanosine(46) in tRNA + S-adenosyl-L-homocysteine [RHEA:42708]
